Pathway: Carbapenem biosynthesis - Fusobacterium mortiferum
KEGG pathway fmo00332
Organism: Fusobacterium mortiferum (Prokaryotes > Bacteria > Fusobacteriota > Fusobacterium)
Derived from the reference map by orthology, which does not show that the pathway is active here.
Class: Metabolism > Biosynthesis of other secondary metabolites

Carbapenems are broad-spectrum beta-lactam antibiotics, which are often considered as the antibiotics of last resort. A naturally occurring carbapenem, thienamycin, was first discovered in Streptomyces cattleya. This diagram shows how a simple carbapenem, carbapenem-3-carboxylate, is synthesized from malonyl-CoA and pyrroline-5-carboxylate. For structurally complex carbapenems, such as thienamycin, olivanic acid, epi-thienamycin and carbapenems of the OA-6129 group, uncertainty remains about the mechanism and timing for the inversion of the C-5 carbapenam bridgehead, the desaturation of the C-2/C-3 bond and the attachment of the C-2 and C-6 side chains.

Reactions:
* L-Glutamate => L-Glutamyl 5-phosphate. ATP + L-Glutamate <=> ADP + L-Glutamyl 5-phosphate (R00239, EC 2.7.2.11). Catalysed by glutamate 5-kinase: proB (C4N19_05475).
* L-Glutamyl 5-phosphate => L-Glutamate 5-semialdehyde. L-Glutamate 5-semialdehyde + Orthophosphate + NADP+ <=> L-Glutamyl 5-phosphate + NADPH + H+ (R03313, EC 1.2.1.41). Catalysed by glutamate-5-semialdehyde dehydrogenase: C4N19_05470.
